# early onset progressive encephalopathy with brain atrophy and thin corpus callosum

Organism: Mus musculus
Source: Rat Genome Database disease ontology annotations
Evidence codes: ISO sequence orthology

An autosomal recessive intellectual developmental disorder characterized by onset at birth or in infancy of developmental delay, intellectual disability, seizures, secondary hypomyelination, cerebral atrophy, and thin corpus callosum that has material basis in homozygous or compound heterozygous mutation in the TBCD gene on chromosome 17q25.

Genes annotated directly (1):
- Tbcd (tubulin-specific chaperone d): ISO from OMIM; ISO from ClinVar PMID:17576681

Identifier: DOID:0070423
Synonyms: EARLY-ONSET PROGRESSIVE DIFFUSE BRAIN ATROPHY-MICROCEPHALY-MUSCLE WEAKNESS-OPTIC ATROPHY SYNDROME; PEBAT; TBCD-related condition; TBCD-RELATED DISORDERS
Parent terms: is a autosomal recessive intellectual developmental disorder; is a Atrophy; is a Nervous System Malformations
